Organism: Cucumis sativus
Source: CucumberCyc enzyme list, placed on PMN pathways by enzyme name (computationally predicted pathway/genome database)

Reaction steps:
1. UDP-α-D-glucose + coniferyl alcohol => H+ + coniferin + UDP (EC 2.4.1.111)
   enzyme: coniferyl alcohol glucosyltransferase, encoded by Cucsa.219670, Cucsa.219680, Cucsa.219690, Cucsa.219700, Cucsa.219710
   follows step 2
2. H2O + coniferin => coniferyl alcohol + D-glucopyranose (EC 3.2.1.126)
   no enzyme is linked to this step in the database

Genes (5): Cucsa.219670, Cucsa.219680, Cucsa.219690, Cucsa.219700, Cucsa.219710

This is the pathway coniferin metabolism

Identifier: PWY-116
Pathway class: Lignin Biosynthesis; Phenylpropanoid Derivative Degradation
Evidence in the reference record: experimental
References: PMID 11042211, 10973093, 5593877, 4731963, 11430981, 15907484, 11960740, 14503002, 10430877, 14709025, 15986215, 7765617, 7724669, 10412914, 27355, 10853, 6210530, 15144378

Summary (from the reference record of this pathway):
General background: Glucosyltransferases as one subclass of glycosyltransferases are involved in the glucosylation of a broad variety of secondary plant metabolites, amongst them monolignols involved in the metabolic sequence of lignin biosynthesis. Modifying enzymes such as the multigene family of glucosyltransferases contribute to the plasticity of metabolism where corresponding products are either involved in a particular biosynthetic route or may act as gateways into different metabolic pathways [PMID 11042211] [PMID 10973093]. The presence and significance to lignification of glucosylated cinnamyl alcohols in the cambium of woody plants were emphasized several decades ago by Freudenberg [PMID 5593877]. Although glucosyltransferases in general may cover a broad substrate spectrum it has been demonstrated that certain glucosyltransferases exhibit a rather strict specificity towards their substrates [PMID 4731963] [PMID 11430981] [PMID 15907484]. Extensive research has revised the view about how the metabolic sequence for lignin formation proceeds in plants. It appears that the interconversion of lignin precursors may occur at varied points along the lignification pathway, along a preferred metabolic route, but most probably not at the phenylpropanoid acid stage [PMID 11960740] [PMID 14503002]. Furthermore, the ratio of guaiacyl to syringyl units can be modified at the level of CoA esters, cinnamyl aldehydes [PMID 10430877], cinnamyl alcohols [PMID 14709025] and monolignol glucosides. However, it is still a matter of debate whether and to what extent monomeric alcohol and aldehyde glucosides are involved in the in vivo lignin biosynthesis [PMID 11430981] [PMID 15986215] and more research is needed to address this issue. The CAGT activity obtained from seasonal harvests of cambium and developing xylem appeared synchronously with resumption of cambial cell-division activity and is, as its product coniferin, completely undetectable in dormant tissues. This link between cambial and enzymatic activity still remains to be demonstrated for the enzymatic counterpart of this pathway, the coniferin specific β-glucosidase [PMID 7765617] [PMID 7724669] [PMID 10412914] which liberates the aglycones and makes them available for the final assembly of lignin. The turnover of coniferin in pine seedlings has been measured with a half life in the order of 60 to 120 hr, but a quantitative correlation between coniferin turnover and lignification could not be established [PMID 27355]. Coniferin accumulation appears to be under hormonal control. The metabolization of exogenous coniferin in dependence on hormone supplements has been demonstrated in cell cultures of Pinus strobus cambium. A combination of auxin-cytokinin in the media quickly abolished exogenous applied coniferin whereas the control experiment (auxin and cytokinin alone) had no such effect. It was discussed that a defined ratio of auxin to cytokinin promotes coniferin hydrolysis as demonstrated in various plant tissues and that the varying ratio of this plant hormones throughout the cambial region may be the regulative principle for the observed spatial and temporal phenomenon of accumulation or disappearance of coniferin. Proof for the significance of exogenous and endogenous signals on the biosynthesis of phenylpropanoids and their derivatives is also the recently published accumulation of coniferin and syringin upon light induction in roots of Arabidopsis thaliana [PMID 15144378]. The reported coniferin accumulation is the result of a high-irradiance response (HIR) demonstrating the involvement of primary photoreceptors such as phytochrome and cryptochrome. About the pathway: The most prominent monolignol glucoside accumulating in a variety of plants is the 4-O-β-D-glucopyranoside of trans-coniferyl alcohol, i.e. coniferin. The enzyme catalyzing the formation of coniferin has been purified from different plant sources [PMID 10853] and appears to be most active in developing xylem of gymnosperms [PMID 6210530] [PMID 11430981]. The UDPG:coniferyl alcohol glucosyltransferase (CAGT) also glucosylates sinapyl alcohol with high efficiency in pine cambium and cell cultures of Forsythia and Rosa spec. [PMID 10853]. In addition, coniferyl and sinapyl aldehydes have been converted with comparable catalytic efficiency [PMID 6210530] [PMID 11430981] [PMID 10853] (monolignol glucosides biosynthesis). The coniferin specific β-glucosidase (and isomers thereof) was isolated from the differentiating xylem of pines and characterized with regard to biochemical and molecular features [PMID 7765617] [PMID 7724669] [PMID 10412914]. The β-glucosidase specifically acts on coniferin and syringin and has been shown to be exclusively localized to the differentiating xylem [PMID 7724669] supporting a potential role of the enzyme in the lignification process. The in vitro finding that coniferylaldehyde glucoside can be enzymatically derive from coniferin and that the aldehyde glucoside can be deglucosylated to yield coniferylaldehyde suggest an alternative pathway for coniferin to enter the monolignol biosynthetic route [PMID 15986215].
